Amino sugar and nucleotide sugar metabolism - Pseudoalteromonas nigrifaciens
KEGG pathway png00520
Organism: Pseudoalteromonas nigrifaciens (Prokaryotes > Bacteria > other Gammaproteobacteria > Pseudoalteromonas)
Genes are placed on KEGG's reference pathway by orthology. The organism may not use every step.
Class: Metabolism > Glycan biosynthesis and metabolism

## UDP-MurNAc biosynthesis, Fru-6P => UDP-MurNAc (module M00995, complete in this genome)
Step 1: D-Fructose 6-phosphate => D-Glucosamine 6-phosphate. L-Glutamine + D-Fructose 6-phosphate <=> L-Glutamate + D-Glucosamine 6-phosphate (R00768, EC 2.6.1.16). Catalysed by glutamine---fructose-6-phosphate transaminase (isomerizing): glmS (PNIG_a3787).
Step 2: D-Glucosamine 6-phosphate <=> alpha-D-Glucosamine 1-phosphate. alpha-D-Glucosamine 1-phosphate <=> D-Glucosamine 6-phosphate (R02060, EC 5.4.2.10). Catalysed by phosphoglucosamine mutase: glmM (PNIG_a0513), glmM (PNIG_a1050).
Step 3: alpha-D-Glucosamine 1-phosphate => N-Acetyl-alpha-D-glucosamine 1-phosphate. Acetyl-CoA + alpha-D-Glucosamine 1-phosphate <=> CoA + N-Acetyl-alpha-D-glucosamine 1-phosphate (R05332, EC 2.3.1.157). Catalysed by bifunctional UDP-N-acetylglucosamine pyrophosphorylase / glucosamine-1-phosphate N-acetyltransferase: glmU (PNIG_a3796).
Step 4: N-Acetyl-alpha-D-glucosamine 1-phosphate => UDP-N-acetyl-alpha-D-glucosamine. UTP + N-Acetyl-alpha-D-glucosamine 1-phosphate <=> Diphosphate + UDP-N-acetyl-alpha-D-glucosamine (R00416, EC 2.7.7.23). Catalysed by bifunctional UDP-N-acetylglucosamine pyrophosphorylase / glucosamine-1-phosphate N-acetyltransferase: glmU.
Step 5: UDP-N-acetyl-alpha-D-glucosamine => UDP-N-acetyl-3-(1-carboxyvinyl)-D-glucosamine. Phosphoenolpyruvate + UDP-N-acetyl-alpha-D-glucosamine <=> UDP-N-acetyl-3-(1-carboxyvinyl)-D-glucosamine + Orthophosphate (R00660, EC 2.5.1.7). Catalysed by UDP-N-acetylglucosamine 1-carboxyvinyltransferase: murA (PNIG_a3238).
Step 6: UDP-N-acetyl-3-(1-carboxyvinyl)-D-glucosamine => UDP-N-acetylmuramate. UDP-N-acetylmuramate + NAD+ <=> UDP-N-acetyl-3-(1-carboxyvinyl)-D-glucosamine + NADH + H+ (R03191, EC 1.3.1.98). Catalysed by UDP-N-acetylmuramate dehydrogenase: murB (PNIG_a3695). Alternatively: UDP-N-acetylmuramate + NADP+ <=> UDP-N-acetyl-3-(1-carboxyvinyl)-D-glucosamine + NADPH + H+ (R03192, EC 1.3.1.98). Catalysed by UDP-N-acetylmuramate dehydrogenase: murB.

## UDP-MurNAc biosynthesis, anhMurNAc => UDP-MurNAc (module M00996, complete in this genome)
Step 1: 1,6-Anhydro-N-acetyl-beta-muramate => N-Acetylmuramic acid 6-phosphate. ATP + 1,6-Anhydro-N-acetyl-beta-muramate + H2O <=> ADP + N-Acetylmuramic acid 6-phosphate (R12755, EC 2.7.1.170). Catalysed by anhydro-N-acetylmuramic acid kinase: anmK (PNIG_b0187).
Step 2: N-Acetylmuramic acid 6-phosphate => N-Acetylmuramate. N-Acetylmuramic acid 6-phosphate + H2O <=> N-Acetylmuramate + Orthophosphate (R11785, EC 3.1.3.105). Catalysed by N-acetyl-D-muramate 6-phosphate phosphatase: gph (PNIG_a1884).
Step 3: N-Acetylmuramate => N-Acetylmuramic acid alpha-1-phosphate. N-Acetylmuramate + ATP <=> N-Acetylmuramic acid alpha-1-phosphate + ADP (R11024, EC 2.7.1.221). Catalysed by N-acetylmuramate 1-kinase: PNIG_a3345.
Step 4: N-Acetylmuramic acid alpha-1-phosphate => UDP-N-acetylmuramate. N-Acetylmuramic acid alpha-1-phosphate + UTP <=> UDP-N-acetylmuramate + Diphosphate (R11025, EC 2.7.7.99). Catalysed by N-acetyl-alpha-D-muramate 1-phosphate uridylyltransferase: PNIG_a3344.

## UDP-Glc biosynthesis, Glc => UDP-Glc (module M00549, complete in this genome)
Step 1: alpha-D-Glucose => alpha-D-Glucose 6-phosphate. ATP + alpha-D-Glucose <=> ADP + alpha-D-Glucose 6-phosphate (R01786, EC 2.7.1.2). Catalysed by glucokinase: glk (PNIG_a1818).
Step 2: alpha-D-Glucose 6-phosphate <=> D-Glucose 1-phosphate. D-Glucose 1-phosphate <=> alpha-D-Glucose 6-phosphate (R00959, EC 5.4.2.2). Catalysed by phosphoglucomutase: pgm (PNIG_a2141).
Step 3: D-Glucose 1-phosphate <=> UDP-glucose. UTP + D-Glucose 1-phosphate <=> Diphosphate + UDP-glucose (R00289, EC 2.7.7.9). Catalysed by UTP--glucose-1-phosphate uridylyltransferase: galU (PNIG_a0907).

## UDP-Gal biosynthesis, Gal => UDP-Gal (module M00554, complete in this genome)
Step 1: alpha-D-Galactose => alpha-D-Galactose 1-phosphate. ATP + alpha-D-Galactose <=> ADP + alpha-D-Galactose 1-phosphate (R01092, EC 2.7.1.6). Catalysed by galactokinase: galK (PNIG_a2380), galK (PNIG_p0028).
Step 2: alpha-D-Galactose 1-phosphate <=> UDP-alpha-D-galactose. UDP-glucose + alpha-D-Galactose 1-phosphate <=> D-Glucose 1-phosphate + UDP-alpha-D-galactose (R00955, EC 2.7.7.12). Catalysed by UDPglucose--hexose-1-phosphate uridylyltransferase: galT (PNIG_a2381), PNIG_p0027.

## Further reactions
* UDP-glucose => UDP-glucuronate. UDP-glucose + H2O + 2 NAD+ <=> UDP-glucuronate + 2 NADH + 2 H+ (R00286, EC 1.1.1.22). Catalysed by UDPglucose 6-dehydrogenase: ugd (PNIG_a0540).
* D-Mannose 1-phosphate <=> GDP-mannose. GTP + D-Mannose 1-phosphate <=> Diphosphate + GDP-mannose (R00885, EC 2.7.7.13). Catalysed by mannose-1-phosphate guanylyltransferase: manC (PNIG_a3704).
* UDP-glucose <=> UDP-alpha-D-galactose (R00291, EC 5.1.3.2). Catalysed by UDP-glucose 4-epimerase: galE (PNIG_a0570), galE (PNIG_p0026).
* UDP-N-acetyl-alpha-D-glucosamine <=> UDP-N-acetyl-D-mannosamine (R00420, EC 5.1.3.14). Catalysed by UDP-N-acetylglucosamine 2-epimerase (non-hydrolysing): wecB (PNIG_a0567).
* N-Acetyl-D-glucosamine => N-Acetyl-D-glucosamine 6-phosphate. Protein N(pi)-phospho-L-histidine + N-Acetyl-D-glucosamine <=> Protein histidine + N-Acetyl-D-glucosamine 6-phosphate (R05199, EC 2.7.1.193). Catalysed by sugar PTS system EIIA component: bglF (PNIG_a1771).
* N-Acetyl-D-glucosamine => N-Acetyl-alpha-D-glucosamine 1-phosphate. N-Acetyl-D-glucosamine + ATP <=> N-Acetyl-alpha-D-glucosamine 1-phosphate + ADP (R08968, EC 2.7.1.162, 2.7.1.-). Catalysed by N-acetylmuramate 1-kinase: PNIG_a3345.
* Chitobiose => N-Acetyl-D-glucosamine. Chitobiose + H2O <=> 2 N-Acetyl-D-glucosamine (R00022, EC 3.2.1.52). Catalysed by beta-N-acetylhexosaminidase: nagZ (PNIG_b0082).
* N-Acetylmuramate => N-Acetylmuramic acid 6-phosphate. N-Acetylmuramate + Protein N(pi)-phospho-L-histidine <=> N-Acetylmuramic acid 6-phosphate + Protein histidine (R08559, EC 2.7.1.192). Catalysed by sugar PTS system EIIA component: bglF.
* alpha-D-Glucose 6-phosphate <=> beta-D-Fructose 6-phosphate (R02740, EC 5.3.1.9). Catalysed by glucose-6-phosphate isomerase: pgi (PNIG_a1410).
* alpha-D-Glucose 6-phosphate <=> D-Fructose 6-phosphate (R13199, EC 5.3.1.9). Catalysed by glucose-6-phosphate isomerase: pgi.
* D-Fructose => D-Fructose 6-phosphate. ATP + D-Fructose <=> ADP + D-Fructose 6-phosphate (R00760, EC 2.7.1.4). Catalysed by fructokinase: scrK (PNIG_a2859), scrK (PNIG_b0307).
* D-Glucose => alpha-D-Glucose 6-phosphate. Protein N(pi)-phospho-L-histidine + D-Glucose <=> Protein histidine + alpha-D-Glucose 6-phosphate (R02738, EC 2.7.1.199). Catalysed by sugar PTS system EIIA component: bglF.

## Other genes on the map
* capD (PNIG_a0507): UDP-glucose 4-epimerase [K15894; EC 4.2.1.115]

## Modules complete in this genome
* UDP-Glc biosynthesis, Glc => UDP-Glc (M00549)
* UDP-Gal biosynthesis, Gal => UDP-Gal (M00554)
* UDP-GlcNAc biosynthesis, prokaryotes, Fru-6P => UDP-GlcNAc (M00909)
* UDP-MurNAc biosynthesis, Fru-6P => UDP-MurNAc (M00995)
* UDP-MurNAc biosynthesis, anhMurNAc => UDP-MurNAc (M00996)
